DUMP biosynthesis in Phyllobacterium trifolii

Class: Pyrimidine metabolism. Proteins placed by automatic annotation (unreviewed entries).

Sub-pathway: dUMP from dCTP (dUTP route)
Step 2 of 2: dUTP diphosphatase (EC 3.6.1.23). Genes: dut (FHS21_000964, A0A839U1S6)
  dUTP + H2O = dUMP + diphosphate + H(+) [RHEA:10248]
